Gemmobacter-aquarius (paromita98/RECONSTRUCTION-OF-GENOME-SCALE-METABOLIC-MODEL): D-sorbitol degradation I
Organism: Paragemmobacter aquarius
5 reactions.

1. D-Glucitol:NAD+ 2-oxidoreductase, EC 1.1.1.14
   NAD + Sorbitol ⇌ H+ + NADH + D-Fructose  (cytosol)

2. ATP:D-fructose 6-phosphotransferase, EC 2.7.1.4
   ATP + D-Fructose → H+ + ADP + D-fructose-6-phosphate  (cytosol)

3. ATP:D-fructose 6-phosphotransferase, EC 2.7.1.4
   ATP + D-Fructose → H+ + ADP + 6-O-phosphonato-beta-D-fructofuranose  (cytosol)

4. L-iditol:NAD+ 2-oxidoreductase, EC 1.1.1.14
   NAD + L-Iditol ⇌ H+ + NADH + L-Sorbose  (cytosol)

5. ATP:D-fructose 6-phosphotransferase, EC 2.7.1.4
   ATP + FRUCTOSE → H+ + ADP + 6-O-phosphonato-beta-D-fructofuranose  (cytosol)